Lipid IV(A) biosynthesis in Marilutibacter spongiae

Class: Glycolipid biosynthesis. Proteins placed by automatic annotation (unreviewed entries).

Sub-pathway: lipid IV(A) from (3R)-3-hydroxytetradecanoyl-[acyl-carrier-protein] and UDP-N-acetyl-alpha-D-glucosamine
Step 1 of 6: acyl-[acyl-carrier-protein]--UDP-N-acetylglucosamine O-acyltransferase (EC 2.3.1.129). Genes: lpxA (H4F98_10300, A0A7W3TMA7)
  a (3R)-hydroxyacyl-[ACP] + UDP-N-acetyl-alpha-D-glucosamine = a UDP-3-O-[(3R)-3-hydroxyacyl]-N-acetyl-alpha-D-glucosamine + holo-[ACP] [RHEA:67812]
Step 2 of 6: UDP-3-O-acyl-N-acetylglucosamine deacetylase (EC 3.5.1.108). Genes: lpxC (H4F98_00850, A0A7W3Y4R7)
  a UDP-3-O-[(3R)-3-hydroxyacyl]-N-acetyl-alpha-D-glucosamine + H2O = a UDP-3-O-[(3R)-3-hydroxyacyl]-alpha-D-glucosamine + acetate [RHEA:67816]
Step 4 of 6: UDP-2,3-diacylglucosamine diphosphatase (EC 3.6.1.54). Genes: lpxH (H4F98_03935, A0A7W3Y5B7)
  UDP-2-N,3-O-bis[(3R)-3-hydroxytetradecanoyl]-alpha-D-glucosamine + H2O = 2-N,3-O-bis[(3R)-3-hydroxytetradecanoyl]-alpha-D-glucosaminyl 1-phosphate + UMP + 2 H(+) [RHEA:25213]
Step 6 of 6: tetraacyldisaccharide 4'-kinase (EC 2.7.1.130). Genes: lpxK (H4F98_02380, A0A7W3TJC1)
  a lipid A disaccharide + ATP = a lipid IVA + ADP + H(+) [RHEA:67840]
